Clusters of the STRING functional association network
Organism: Arachis hypogaea
Each line gives the genes, then the name.

Ahy_B10g100368, Ahy_B08g093737, Ahy_B01g056713, Ahy_A10g050775, Ahy_A01g002673 -> Mixed, incl. Lethal giant larvae(Lgl) like, C-terminal, and Secretory granule
Ahy_B10g100967, Ahy_B07g088469, Ahy_A03g011683, Ahy_B03g068664, Ahy_A01g001251, Ahy_A01g001250, Ahy_A07g031484, Ahy_A03g017045 -> Synaptobrevin-like, and Syntaxin N-terminal domain
A0A444WP95, Ahy_B10g101386, Ahy_B09g094594, Ahy_B09g094791, Ahy_B09g095265, Ahy_B09g097332, Ahy_B09g097874, Ahy_B09g098600, Ahy_B08g093042, Ahy_B08g093048, Ahy_B08g093049, Ahy_B08g093106, Ahy_B08g094371, Ahy_B07g086482, Ahy_B07g086733, Ahy_B07g088787, Ahy_A07g031016, Ahy_B06g083228, Ahy_B05g074530, Ahy_B05g078317, Ahy_B05g078359, Ahy_A04g020950, Ahy_B04g069985, Ahy_B04g071290, Ahy_B04g071663, Ahy_B03g061675, Ahy_B03g062343, Ahy_B03g068055, Ahy_B03g068116, Ahy_B03g068118, Ahy_B02g060504, Ahy_B02g060647, Ahy_B01g054334, Ahy_A09g041969, Ahy_A09g042170, Ahy_A09g042704, Ahy_A09g045191, Ahy_A09g046115, Ahy_A09g046574, Ahy_A09g046571, Ahy_A09g046749, Ahy_A08g040049, Ahy_A07g031119, Ahy_A07g035320, Ahy_A07g037365, Ahy_A07g037364, Ahy_A06g027158, Ahy_A06g027764, Ahy_A05g024842, Ahy_A05g025351, Ahy_A04g018876, Ahy_A03g011395, Ahy_A03g016330, Ahy_A03g016545, Ahy_A02g007553 -> COPI vesicle coat, and Small GTPase superfamily, ARF type
A0A444WP95, Ahy_B09g094594, Ahy_B09g094791, Ahy_B09g095265, Ahy_B09g097332, Ahy_B09g097874, Ahy_B09g098600, Ahy_B08g093042, Ahy_B08g093048, Ahy_B08g093049, Ahy_B08g093106, Ahy_B08g094371, Ahy_B07g086482, Ahy_B07g086733, Ahy_B07g088787, Ahy_B06g083228, Ahy_B05g074530, Ahy_B05g078317, Ahy_B05g078359, Ahy_A04g020950, Ahy_B04g069985, Ahy_B04g071290, Ahy_B04g071663, Ahy_B03g068055, Ahy_B03g068116, Ahy_B03g068118, Ahy_B02g060504, Ahy_B02g060647, Ahy_B01g054334, Ahy_A09g041969, Ahy_A09g042170, Ahy_A09g042704, Ahy_A09g046115, Ahy_A09g046574, Ahy_A09g046571, Ahy_A09g046749, Ahy_A08g040049, Ahy_A07g031119, Ahy_A07g035320, Ahy_A07g037365, Ahy_A07g037364, Ahy_A06g027764, Ahy_A05g024842, Ahy_A05g025351, Ahy_A04g018876, Ahy_A03g016330, Ahy_A03g016545, Ahy_A02g007553 -> COPI vesicle coat
A0A444WP95, Ahy_B09g094594, Ahy_B09g094791, Ahy_B09g095265, Ahy_B09g097332, Ahy_B09g097874, Ahy_B09g098600, Ahy_B08g093042, Ahy_B08g093048, Ahy_B08g093049, Ahy_B08g093106, Ahy_B08g094371, Ahy_B07g086482, Ahy_B07g086733, Ahy_B07g088787, Ahy_B06g083228, Ahy_B05g078359, Ahy_A04g020950, Ahy_B04g069985, Ahy_B04g071290, Ahy_B04g071663, Ahy_B03g068055, Ahy_B03g068116, Ahy_B03g068118, Ahy_B02g060504, Ahy_B02g060647, Ahy_B01g054334, Ahy_A09g041969, Ahy_A09g042704, Ahy_A09g046115, Ahy_A09g046574, Ahy_A09g046571, Ahy_A09g046749, Ahy_A08g040049, Ahy_A07g031119, Ahy_A07g035320, Ahy_A07g037365, Ahy_A07g037364, Ahy_A06g027764, Ahy_A04g018876, Ahy_A03g016330, Ahy_A03g016545, Ahy_A02g007553 -> COPI vesicle coat
A0A444WP95, Ahy_B09g094594, Ahy_B09g094791, Ahy_B09g095265, Ahy_B09g097332, Ahy_B09g097874, Ahy_B09g098600, Ahy_B08g093048, Ahy_B08g093106, Ahy_B08g094371, Ahy_B07g086733, Ahy_B06g083228, Ahy_B05g078359, Ahy_A04g020950, Ahy_B04g069985, Ahy_B04g071290, Ahy_B04g071663, Ahy_B03g068055, Ahy_B03g068116, Ahy_B03g068118, Ahy_B02g060504, Ahy_B01g054334, Ahy_A09g041969, Ahy_A09g042704, Ahy_A09g046115, Ahy_A09g046574, Ahy_A09g046571, Ahy_A09g046749, Ahy_A08g040049, Ahy_A07g031119, Ahy_A07g037365, Ahy_A07g037364, Ahy_A06g027764, Ahy_A04g018876, Ahy_A03g016330, Ahy_A03g016545, Ahy_A02g007553 -> COPI vesicle coat
A0A444WP95, Ahy_B09g094594, Ahy_B09g094791, Ahy_B09g095265, Ahy_B09g098600, Ahy_B08g093048, Ahy_B08g094371, Ahy_B07g086733, Ahy_B06g083228, Ahy_B05g078359, Ahy_A04g020950, Ahy_B04g069985, Ahy_B04g071290, Ahy_B03g068055, Ahy_B03g068116, Ahy_B03g068118, Ahy_B02g060504, Ahy_B01g054334, Ahy_A09g041969, Ahy_A09g046115, Ahy_A09g046574, Ahy_A09g046571, Ahy_A09g046749, Ahy_A08g040049, Ahy_A07g031119, Ahy_A07g037365, Ahy_A06g027764, Ahy_A04g018876, Ahy_A03g016330, Ahy_A03g016545, Ahy_A02g007553 -> COPI vesicle coat
A0A444WP95, Ahy_B09g094594, Ahy_B09g094791, Ahy_B09g095265, Ahy_B09g098600, Ahy_B08g093048, Ahy_B08g094371, Ahy_B06g083228, Ahy_B05g078359, Ahy_A04g020950, Ahy_B04g069985, Ahy_B03g068055, Ahy_B03g068116, Ahy_B03g068118, Ahy_B02g060504, Ahy_A09g041969, Ahy_A09g046115, Ahy_A09g046574, Ahy_A09g046749, Ahy_A08g040049, Ahy_A07g037365, Ahy_A06g027764, Ahy_A04g018876, Ahy_A03g016330, Ahy_A03g016545, Ahy_A02g007553 -> COPI vesicle coat
A0A444WP95, Ahy_B09g094594, Ahy_B09g095265, Ahy_B09g098600, Ahy_B08g093048, Ahy_B08g094371, Ahy_B05g078359, Ahy_A04g020950, Ahy_B04g069985, Ahy_B03g068055, Ahy_B03g068116, Ahy_B03g068118, Ahy_B02g060504, Ahy_A09g041969, Ahy_A09g046574, Ahy_A09g046749, Ahy_A08g040049, Ahy_A07g037365, Ahy_A06g027764, Ahy_A03g016545, Ahy_A02g007553 -> COPI vesicle coat
A0A444WP95, Ahy_B09g094594, Ahy_B09g098600, Ahy_B08g094371, Ahy_B05g078359, Ahy_A04g020950, Ahy_B04g069985, Ahy_B03g068116, Ahy_B02g060504, Ahy_A09g046749, Ahy_A08g040049, Ahy_A07g037365, Ahy_A03g016545, Ahy_A02g007553 -> COPI vesicle coat
Ahy_B09g098600, Ahy_A04g020950, Ahy_B04g069985, Ahy_B02g060504, Ahy_A09g046749 -> Mixed, incl. Coatomer epsilon subunit, and Coatomer beta subunit (COPB1)
A0A444WP95, Ahy_B09g094594, Ahy_B08g094371, Ahy_A08g040049, Ahy_A02g007553 -> Mixed, incl. Coatomer epsilon subunit, and Coatomer beta subunit (COPB1)
Ahy_B09g094791, Ahy_B06g083228, Ahy_A09g046115, Ahy_A04g018876, Ahy_A03g016330 -> Mixed, incl. Coatomer beta subunit (COPB2), and Coatomer subunit zeta
Ahy_B07g086733, Ahy_B04g071290, Ahy_B01g054334, Ahy_A09g046571, Ahy_A07g031119 -> Mixed, incl. Integral membrane protein SYS1-related, and COPI-coated vesicle budding
A0A444WUB1, Ahy_B07g087757, Ahy_B07g088973, Ahy_B05g074915, Ahy_B04g068880, Ahy_B04g071711, Ahy_B03g063060, Ahy_A09g042171, Ahy_A09g043545, Ahy_A07g032056, Ahy_A05g025284, Ahy_A04g018570, Ahy_A03g011397, Ahy_A02g005327, Ahy_A02g006235, Ahy_A01g001771, Ahy_A01g003578 -> Sec7 domain, and Stress enhanced protein 1/2, chloroplastic
Ahy_B04g071711, Ahy_B03g063060, Ahy_A09g043545, Ahy_A03g011397, Ahy_A02g006235, Ahy_A01g001771, Ahy_A01g003578 -> Sec7 domain, and ADP-ribosylation factor 1-5
Ahy_B07g087757, Ahy_B07g088973, Ahy_B05g074915, Ahy_A09g042171, Ahy_A05g025284, Ahy_A04g018570 -> Sec7 domain, and Stress enhanced protein 1/2, chloroplastic
Ahy_B08g092976, Ahy_B08g093725, Ahy_B07g088780, Ahy_A10g050981, Ahy_A05g024608, Ahy_A01g001075, Ahy_A01g003919 -> Mixed, incl. Methyl-CpG-binding domain-containing protein 13-like, and Receptor-like protein kinase FERONIA-like
A0A444WPT5, Ahy_B04g070156, Ahy_B10g101866, Ahy_B10g105568, Ahy_B09g095427, Ahy_B09g099750, Ahy_A09g042399, Ahy_B08g092468, Ahy_B08g093946, Ahy_B06g080193, Ahy_B06g080201, Ahy_B06g080897, Ahy_B06g082490, Ahy_B05g076991, Ahy_B05g079091, Ahy_B04g069089, Ahy_B04g069090, Ahy_B04g069232, Ahy_B04g070825, Ahy_B04g073226, Ahy_B03g061792, Ahy_B03g062526, Ahy_B03g067491, Ahy_B03g068100, Ahy_B03g068661, Ahy_B02g060372, Ahy_B02g061079, Ahy_B01g053707, Ahy_B01g053971, Ahy_A01g001060, Ahy_A10g047634, Ahy_A10g048975, Ahy_A10g050703, Ahy_A09g041941, Ahy_A09g042671, Ahy_A09g045916, Ahy_A07g035538, Ahy_A07g036286, Ahy_A07g037299, Ahy_A06g026445, Ahy_A06g026713, Ahy_A06g026724, Ahy_A06g027202, Ahy_A04g017611, Ahy_A04g019757, Ahy_A04g020111, Ahy_A04g021419, Ahy_A04g021501, Ahy_A04g021500, Ahy_A03g010679, Ahy_A03g010861, Ahy_A03g016018, Ahy_A03g016528, Ahy_A03g017040, Ahy_A02g007676, Ahy_A01g001061, Ahy_A01g002681, Ahy_A01g002879, Ahy_A01g002871, Ahy_A01g004685 -> Cargo concentration in the ER, and emp24/gp25L/p24 family/GOLD
A0A444WPT5, Ahy_B04g070156, Ahy_B10g101866, Ahy_B10g105568, Ahy_B09g095427, Ahy_B09g099750, Ahy_A09g042399, Ahy_B08g092468, Ahy_B08g093946, Ahy_B06g080193, Ahy_B06g080201, Ahy_B06g080897, Ahy_B06g082490, Ahy_B05g076991, Ahy_B05g079091, Ahy_B04g069089, Ahy_B04g069090, Ahy_B04g069232, Ahy_B04g070825, Ahy_B04g073226, Ahy_B03g061792, Ahy_B03g062526, Ahy_B03g067491, Ahy_B03g068100, Ahy_B03g068661, Ahy_B02g061079, Ahy_B01g053707, Ahy_B01g053971, Ahy_A01g001060, Ahy_A10g047634, Ahy_A09g041941, Ahy_A09g042671, Ahy_A09g045916, Ahy_A07g035538, Ahy_A07g036286, Ahy_A07g037299, Ahy_A06g026445, Ahy_A06g026713, Ahy_A06g026724, Ahy_A06g027202, Ahy_A04g017611, Ahy_A04g019757, Ahy_A04g020111, Ahy_A04g021419, Ahy_A04g021501, Ahy_A04g021500, Ahy_A03g010861, Ahy_A03g016018, Ahy_A03g016528, Ahy_A03g017040, Ahy_A01g001061, Ahy_A01g002879, Ahy_A01g002871, Ahy_A01g004685 -> Cargo concentration in the ER, and emp24/gp25L/p24 family/GOLD
A0A444WPT5, Ahy_B04g070156, Ahy_B10g101866, Ahy_B09g095427, Ahy_B09g099750, Ahy_A09g042399, Ahy_B08g092468, Ahy_B08g093946, Ahy_B06g080201, Ahy_B06g080897, Ahy_B06g082490, Ahy_B05g076991, Ahy_B05g079091, Ahy_B04g069089, Ahy_B04g069090, Ahy_B04g069232, Ahy_B04g070825, Ahy_B04g073226, Ahy_B03g061792, Ahy_B03g067491, Ahy_B03g068100, Ahy_B03g068661, Ahy_B02g061079, Ahy_B01g053707, Ahy_A01g001060, Ahy_A09g041941, Ahy_A09g042671, Ahy_A09g045916, Ahy_A07g035538, Ahy_A07g036286, Ahy_A07g037299, Ahy_A06g026445, Ahy_A06g026713, Ahy_A06g027202, Ahy_A04g017611, Ahy_A04g019757, Ahy_A04g020111, Ahy_A04g021419, Ahy_A04g021501, Ahy_A04g021500, Ahy_A03g010861, Ahy_A03g016018, Ahy_A03g016528, Ahy_A03g017040, Ahy_A01g001061, Ahy_A01g002879, Ahy_A01g002871, Ahy_A01g004685 -> Antigen Presentation: Folding, assembly and peptide loading of class I MHC, and Regulation of COPII vesicle coating
A0A444WPT5, Ahy_B10g101866, Ahy_B09g095427, Ahy_B09g099750, Ahy_A09g042399, Ahy_B08g092468, Ahy_B08g093946, Ahy_B06g080201, Ahy_B06g080897, Ahy_B06g082490, Ahy_B04g069089, Ahy_B04g069090, Ahy_B04g069232, Ahy_B04g070825, Ahy_B04g073226, Ahy_B03g061792, Ahy_B03g067491, Ahy_B03g068100, Ahy_B03g068661, Ahy_B02g061079, Ahy_B01g053707, Ahy_A01g001060, Ahy_A09g041941, Ahy_A09g042671, Ahy_A09g045916, Ahy_A07g035538, Ahy_A07g036286, Ahy_A06g026445, Ahy_A06g026713, Ahy_A06g027202, Ahy_A04g017611, Ahy_A04g019757, Ahy_A04g020111, Ahy_A04g021419, Ahy_A04g021501, Ahy_A04g021500, Ahy_A03g016018, Ahy_A03g016528, Ahy_A03g017040, Ahy_A01g001061, Ahy_A01g002879, Ahy_A01g002871, Ahy_A01g004685 -> Antigen Presentation: Folding, assembly and peptide loading of class I MHC, and Sec23-binding domain of Sec16
A0A444WPT5, Ahy_B09g095427, Ahy_B09g099750, Ahy_B08g092468, Ahy_B08g093946, Ahy_B06g080897, Ahy_B06g082490, Ahy_B04g069089, Ahy_B04g069232, Ahy_B04g070825, Ahy_B03g061792, Ahy_B03g067491, Ahy_B03g068100, Ahy_B03g068661, Ahy_B02g061079, Ahy_B01g053707, Ahy_A01g001060, Ahy_A09g041941, Ahy_A09g042671, Ahy_A09g045916, Ahy_A07g035538, Ahy_A07g036286, Ahy_A06g026445, Ahy_A06g027202, Ahy_A04g020111, Ahy_A04g021419, Ahy_A04g021501, Ahy_A04g021500, Ahy_A03g016018, Ahy_A03g017040, Ahy_A01g001061, Ahy_A01g002879, Ahy_A01g002871, Ahy_A01g004685 -> COPII vesicle coat, and Guanine nucleotide-exchange factor Sec12-like
A0A444WPT5, Ahy_B09g095427, Ahy_B09g099750, Ahy_B08g093946, Ahy_B06g080897, Ahy_B06g082490, Ahy_B04g069089, Ahy_B04g069232, Ahy_B04g070825, Ahy_B03g061792, Ahy_B03g067491, Ahy_B03g068100, Ahy_B03g068661, Ahy_B02g061079, Ahy_B01g053707, Ahy_A09g041941, Ahy_A09g045916, Ahy_A07g035538, Ahy_A07g036286, Ahy_A06g026445, Ahy_A06g027202, Ahy_A04g021419, Ahy_A04g021501, Ahy_A03g016018, Ahy_A03g017040, Ahy_A01g002879, Ahy_A01g002871, Ahy_A01g004685 -> COPII-coated vesicle budding, and Regulation of COPII vesicle coating
A0A444WPT5, Ahy_B09g095427, Ahy_B09g099750, Ahy_B06g080897, Ahy_B04g069089, Ahy_B04g069232, Ahy_B04g070825, Ahy_B03g061792, Ahy_B03g067491, Ahy_B03g068661, Ahy_B01g053707, Ahy_A09g041941, Ahy_A09g045916, Ahy_A07g036286, Ahy_A06g027202, Ahy_A04g021419, Ahy_A04g021501, Ahy_A03g016018, Ahy_A03g017040, Ahy_A01g002879, Ahy_A01g002871, Ahy_A01g004685 -> COPII-coated vesicle budding
Ahy_B09g095427, Ahy_B09g099750, Ahy_B06g080897, Ahy_B04g069089, Ahy_B04g069232, Ahy_B03g067491, Ahy_B03g068661, Ahy_B01g053707, Ahy_A09g041941, Ahy_A09g045916, Ahy_A07g036286, Ahy_A04g021419, Ahy_A03g016018, Ahy_A03g017040, Ahy_A01g002879, Ahy_A01g002871, Ahy_A01g004685 -> COPII-coated vesicle budding
Ahy_B09g095427, Ahy_B09g099750, Ahy_B06g080897, Ahy_B04g069089, Ahy_B04g069232, Ahy_A09g041941, Ahy_A04g021419, Ahy_A03g016018, Ahy_A03g017040, Ahy_A01g002879, Ahy_A01g002871, Ahy_A01g004685 -> COPII-coated vesicle budding
Ahy_B06g080897, Ahy_A09g041941, Ahy_A04g021419, Ahy_A03g016018, Ahy_A01g004685 -> Sec24-like, trunk domain, and Protein transport protein SEC31-like
Ahy_B09g099750, Ahy_B04g069089, Ahy_B04g069232, Ahy_A03g017040, Ahy_A01g002879 -> Sec23/Sec24, trunk domain
Ahy_B03g067491, Ahy_B03g068661, Ahy_B01g053707, Ahy_A09g045916, Ahy_A07g036286 -> Sec23-binding domain of Sec16, and Sec23/Sec24 trunk domain
Ahy_B10g101866, Ahy_B06g080201, Ahy_B04g069090, Ahy_A04g017611, Ahy_A04g019757, Ahy_A03g016528 -> Mixed, incl. Protein PUTATIVE RECOMBINATION INITIATION DEFECT 1, and emp24/gp25L/p24 family/GOLD
Ahy_B10g100345, Ahy_B10g102128, Ahy_B10g102513, Ahy_B10g105865, Ahy_B09g098412, Ahy_B08g089187, Ahy_B08g092787, Ahy_B08g093170, Ahy_A08g038940, Ahy_B06g081131, Ahy_B06g081551, Ahy_B06g083469, Ahy_B06g083470, Ahy_B06g085440, Ahy_B06g085635, Ahy_B05g073917, Ahy_B04g069210, Ahy_B04g069399, Ahy_B04g072111, Ahy_B04g073709, Ahy_B03g063234, Ahy_B03g066675, Ahy_B03g067587, Ahy_A01g004271, Ahy_B01g051823, Ahy_B01g053582, Ahy_A10g047392, Ahy_A10g049781, Ahy_A10g050166, Ahy_A10g050783, Ahy_A10g050784, Ahy_A10g050785, Ahy_A09g042872, Ahy_A09g045975, Ahy_A08g040017, Ahy_A08g040208, Ahy_A08g040993, Ahy_A06g027452, Ahy_A06g027717, Ahy_A06g028662, Ahy_A06g028663, Ahy_A06g030501, Ahy_A05g021919, Ahy_A04g017890, Ahy_A04g021264, Ahy_A04g021434, Ahy_A03g011599, Ahy_A03g014999, Ahy_A03g016111, Ahy_A01g003821, Ahy_A01g004416 -> Mixed, incl. TRAPP complex, and TRAPP II complex, Trs120
Ahy_B10g100345, Ahy_B10g102128, Ahy_B10g102513, Ahy_B10g105865, Ahy_B08g089187, Ahy_B08g092787, Ahy_B08g093170, Ahy_B06g081131, Ahy_B06g081551, Ahy_B06g083469, Ahy_B06g083470, Ahy_B06g085440, Ahy_B06g085635, Ahy_B04g069210, Ahy_B04g072111, Ahy_B04g073709, Ahy_B03g063234, Ahy_B03g066675, Ahy_A01g004271, Ahy_B01g053582, Ahy_A10g047392, Ahy_A10g049781, Ahy_A10g050166, Ahy_A10g050783, Ahy_A10g050784, Ahy_A10g050785, Ahy_A08g040017, Ahy_A08g040208, Ahy_A08g040993, Ahy_A06g027452, Ahy_A06g027717, Ahy_A06g028662, Ahy_A06g028663, Ahy_A06g030501, Ahy_A04g017890, Ahy_A04g021434, Ahy_A03g011599, Ahy_A03g014999, Ahy_A01g003821 -> TRAPP complex, and TRAPP II complex, Trs120
Ahy_B10g100345, Ahy_B10g102128, Ahy_B10g102513, Ahy_B10g105865, Ahy_B08g089187, Ahy_B08g092787, Ahy_B08g093170, Ahy_B06g081131, Ahy_B06g081551, Ahy_B06g083469, Ahy_B06g085635, Ahy_B04g069210, Ahy_B04g072111, Ahy_B03g063234, Ahy_B03g066675, Ahy_A01g004271, Ahy_A10g047392, Ahy_A10g049781, Ahy_A10g050166, Ahy_A10g050783, Ahy_A10g050784, Ahy_A10g050785, Ahy_A08g040017, Ahy_A08g040208, Ahy_A08g040993, Ahy_A06g027452, Ahy_A06g027717, Ahy_A06g028662, Ahy_A06g028663, Ahy_A06g030501, Ahy_A04g017890, Ahy_A04g021434, Ahy_A03g011599, Ahy_A03g014999 -> TRAPP complex, and Golgi to endosome transport
Ahy_B10g102128, Ahy_B10g102513, Ahy_B10g105865, Ahy_B08g089187, Ahy_B08g092787, Ahy_B08g093170, Ahy_B06g081131, Ahy_B06g085635, Ahy_B04g069210, Ahy_B04g072111, Ahy_B03g063234, Ahy_B03g066675, Ahy_A01g004271, Ahy_A10g047392, Ahy_A10g049781, Ahy_A10g050166, Ahy_A10g050784, Ahy_A10g050785, Ahy_A08g040017, Ahy_A08g040208, Ahy_A08g040993, Ahy_A06g027452, Ahy_A06g027717, Ahy_A06g030501, Ahy_A04g017890, Ahy_A04g021434, Ahy_A03g011599, Ahy_A03g014999 -> TRAPP complex
Ahy_B10g102513, Ahy_B10g105865, Ahy_B08g089187, Ahy_B08g092787, Ahy_B08g093170, Ahy_B06g081131, Ahy_B06g085635, Ahy_B04g069210, Ahy_B04g072111, Ahy_B03g066675, Ahy_A01g004271, Ahy_A10g049781, Ahy_A10g050166, Ahy_A10g050784, Ahy_A08g040017, Ahy_A08g040208, Ahy_A06g027452, Ahy_A06g030501, Ahy_A04g017890, Ahy_A04g021434, Ahy_A03g011599, Ahy_A03g014999 -> TRAPP complex
Ahy_B10g102513, Ahy_B10g105865, Ahy_B08g093170, Ahy_B06g081131, Ahy_B06g085635, Ahy_B04g069210, Ahy_B04g072111, Ahy_A01g004271, Ahy_A10g049781, Ahy_A10g050166, Ahy_A10g050784, Ahy_A08g040208, Ahy_A06g027452, Ahy_A04g017890, Ahy_A03g011599, Ahy_A03g014999 -> TRAPP complex
Ahy_B10g102513, Ahy_B06g081131, Ahy_B06g085635, Ahy_B04g069210, Ahy_A01g004271, Ahy_A10g049781, Ahy_A10g050166, Ahy_A08g040208, Ahy_A04g017890, Ahy_A03g011599, Ahy_A03g014999 -> TRAPP complex
Ahy_B10g102513, Ahy_B04g069210, Ahy_A01g004271, Ahy_A08g040208, Ahy_A04g017890 -> Trafficking protein particle complex subunit, and TRAPPI protein complex
Ahy_B07g088849, Ahy_B05g075422, Ahy_B05g075412, Ahy_B03g062227, Ahy_A10g051086, Ahy_A06g029938, Ahy_A02g005804 -> Mixed, incl. Uracil phosphoribosyltransferase, and Transmembrane receptor protein serine/threonine kinase activity
